Lipoate biosynthesis in Listeria innocua Clip11262

Genome GCF_000195795.1 (Bacilli); 1 of 3 orthologous groups present.

- LplA, Lipoate-protein ligase A (COG0095; EC 6.3.1.20): LIN_RS03895 (WP_010990594.1, 329 aa), LIN_RS04760 (WP_003771179.1, 331 aa), LIN_RS14025 (WP_003764044.1, 278 aa)
Not found in this genome: LipA (COG0320), LipB (COG0321)
